Organism: Saccharopolyspora karakumensis. Proteins placed by automatic annotation (unreviewed entries).

Member: diacylglycerol O-acyltransferase (EC 2.3.1.20). Genes: E1202_25715 (A0A4R5BDC6), E1202_09340 (A0A4R5C0T4)
  an acyl-CoA + a 1,2-diacyl-sn-glycerol = a triacyl-sn-glycerol + CoA [RHEA:10868]

Pathway: triacylglycerol biosynthesis (glycerolipid metabolism) in Saccharopolyspora karakumensis.
